Organism: Brachypodium distachyon
Source: MapMan bin assignment (PLAZA 5.0)

Genes assigned to this bin (6):
LOC112268652, LOC100822548, LOC100835712, LOC100835572, LOC100836125, LOC100828577

MapMan bin: Solute transport > carrier-mediated transport > CDF superfamily > CDF family > manganese cation transporter (Mn-CDF)
Identifier: 24.2.9.2.2
Parent bin: Solute transport > carrier-mediated transport > CDF superfamily > CDF family
